Fructose and mannose metabolism - Rhizobium croatiense
KEGG pathway rct00051
Organism: Rhizobium croatiense (Prokaryotes > Bacteria > Alphaproteobacteria > Rhizobium)
The steps and any description are KEGG's general ones. This genome's genes are matched to them by orthology.
Class: Metabolism > Carbohydrate metabolism

[GDP-L-Fuc biosynthesis, GDP-Man => GDP-L-Fuc (module M01016, complete in this genome)]
Step 1: GDP-mannose => GDP-4-dehydro-6-deoxy-D-mannose. GDP-mannose <=> GDP-4-dehydro-6-deoxy-D-mannose + H2O (R00888, EC 4.2.1.47). Catalysed by GDPmannose 4,6-dehydratase: gmd (PYR68_02170).
Step 2: GDP-4-dehydro-6-deoxy-D-mannose => GDP-L-fucose. GDP-L-fucose + NADP+ <=> GDP-4-dehydro-6-deoxy-D-mannose + NADPH + H+ (R05692, EC 1.1.1.271). Catalysed by GDP-L-fucose synthase: PYR68_02175.

[GDP-Man biosynthesis, Man => GDP-Man (module M01015, partly present)]
Step 1: D-Mannose => D-Mannose 6-phosphate. Reaction R01326. No gene is listed for this step.
Step 2: D-Mannose 6-phosphate <=> D-Mannose 1-phosphate (R01818, EC 5.4.2.8). Catalysed by phosphomannomutase: PYR68_14600, PYR68_17550.
Step 3: D-Mannose 1-phosphate => GDP-mannose. GTP + D-Mannose 1-phosphate <=> Diphosphate + GDP-mannose (R00885, EC 2.7.7.13). Catalysed by mannose-1-phosphate guanylyltransferase: PYR68_14605, PYR68_17555.

[Further reactions]
  D-Fructose => D-Fructose 6-phosphate. ATP + D-Fructose <=> ADP + D-Fructose 6-phosphate (R00760, EC 2.7.1.4). Catalysed by fructokinase: PYR68_00595.
  D-Fructose 6-phosphate <=> D-Fructose 1,6-bisphosphate. Diphosphate + D-Fructose 6-phosphate <=> Orthophosphate + D-Fructose 1,6-bisphosphate (R00764, EC 2.7.1.90). Catalysed by diphosphate-dependent phosphofructokinase: PYR68_12760.
  D-Fructose 1,6-bisphosphate <=> D-Glyceraldehyde 3-phosphate. D-Fructose 1,6-bisphosphate <=> Glycerone phosphate + D-Glyceraldehyde 3-phosphate (R01068, EC 4.1.2.13). Catalysed by fructose-bisphosphate aldolase, class I: PYR68_16035.
  D-Glyceraldehyde 3-phosphate <=> Glycerone phosphate (R01015, EC 5.3.1.1). Catalysed by triosephosphate isomerase (TIM): tpiA (PYR68_09315).
  D-Fructose 1-phosphate <=> Glycerone phosphate + D-Glyceraldehyde (R02568, EC 4.1.2.13). Catalysed by fructose-bisphosphate aldolase, class I: PYR68_16035.
  D-Glyceraldehyde => D-Glyceraldehyde 3-phosphate. ATP + D-Glyceraldehyde <=> ADP + D-Glyceraldehyde 3-phosphate (R01059, EC 2.7.1.28). Catalysed by triose/dihydroxyacetone kinase / FAD-AMP lyase (cyclizing): PYR68_11090.
  D-Mannose => D-Mannose 6-phosphate. Protein N(pi)-phospho-L-histidine + D-Mannose <=> Protein histidine + D-Mannose 6-phosphate (R02630, EC 2.7.1.191). Catalysed by mannose PTS system EIIA component: PYR68_19840.
  alpha-D-Glucose <=> D-Fructose (R00878, EC 5.3.1.5). Catalysed by xylose isomerase: PYR68_08960, xylA (PYR68_16830).
  L-Fucose => L-Fucono-1,5-lactone. L-Fucose + NAD+ <=> L-Fucono-1,5-lactone + NADH + H+ (R08926, EC 1.1.1.122). Catalysed by D-threo-aldose 1-dehydrogenase: PYR68_00685.
  Mannitol <=> D-Fructose. Mannitol + NAD+ <=> D-Fructose + NADH + H+ (R00868, EC 1.1.1.67). Catalysed by mannitol 2-dehydrogenase: PYR68_16985.
  D-Mannitol 1-phosphate <=> Mannitol. D-Mannitol 1-phosphate + H2O <=> Mannitol + Orthophosphate (R02167, EC 3.1.3.22). Catalysed by mannitol-1-/sugar-/sorbitol-6-phosphatase: PYR68_06035, PYR68_07275.

[Modules complete in this genome]
  GDP-L-Fuc biosynthesis, GDP-Man => GDP-L-Fuc (M01016)
